Organism: Phyllostachys edulis
Source: MapMan bin assignment (PLAZA 5.0)

Genes assigned to this bin (2):
- PH02Gene44774
- PH02Gene08693

MapMan bin: Photosynthesis > photophosphorylation > photosystem II > PS-II complex > oxygen-evolving center (OEC) extrinsic components > component OEC16/PsbQ
Identifier: 1.1.1.2.2.3
Parent bin: Photosynthesis > photophosphorylation > photosystem II > PS-II complex > oxygen-evolving center (OEC) extrinsic components
